L-valine degradation in Streptomyces chartreusis

Class: Amino-acid degradation. Proteins placed by automatic annotation (unreviewed entries).

Member: 3-hydroxyisobutyrate dehydrogenase (EC 1.1.1.31). Genes: mmsB (HUT05_09725, A0A7H8T267)
  3-hydroxy-2-methylpropanoate + NAD(+) = 2-methyl-3-oxopropanoate + NADH + H(+) [RHEA:17681]
Member: valine dehydrogenase (NAD(+)) (EC 1.4.1.23). Genes: HUT05_25720 (A0A7H8TAI5)
  L-valine + NAD(+) + H2O = 3-methyl-2-oxobutanoate + NH4(+) + NADH + H(+) [RHEA:30763]
